Menaquinone biosynthesis in Nitrospina gracilis 3/211

Class: Quinol/quinone metabolism. Proteins placed by automatic annotation (unreviewed entries).

Sub-pathway: menaquinol from 1,4-dihydroxy-2-naphthoate
Step 2 of 2: demethylmenaquinone methyltransferase (EC 2.1.1.163). Genes: menG (NITGR_720034, M1YM30)
  a 2-demethylmenaquinol + S-adenosyl-L-methionine = a menaquinol + S-adenosyl-L-homocysteine + H(+) [RHEA:42640]

Not placed at a step:
Member: aminodeoxyfutalosine synthase (EC 2.5.1.120). Genes: mqnE (NITGR_590061, M1YZP7)
  3-[(1-carboxyvinyl)-oxy]benzoate + S-adenosyl-L-methionine + H2O = 6-amino-6-deoxyfutalosine + hydrogencarbonate + L-methionine + H(+) [RHEA:33075]
Member: cyclic dehypoxanthinyl futalosine synthase (EC 1.21.98.1). Genes: mqnC (NITGR_100055, M1YVB9)
  dehypoxanthine futalosine + S-adenosyl-L-methionine = cyclic dehypoxanthinylfutalosinate + 5'-deoxyadenosine + L-methionine + H(+) [RHEA:33083]
Member: chorismate dehydratase (EC 4.2.1.151). Genes: mqnA (NITGR_250062, M1YY32)
  chorismate = 3-[(1-carboxyvinyl)-oxy]benzoate + H2O [RHEA:40051]
